Photosystem I in Neochlamydia S13

Genome GCF_000648235.2 (Chlamydiota); 2 of 17 orthologous groups present.

- Ycf3, Photosystem I assembly protein Ycf3, contains TPR repeats (COG5713): TY21_RS05110 (WP_130589563.1, 2757 aa), TY21_RS05405 (WP_042241790.1, 708 aa), TY21_RS06115 (WP_079979958.1, 978 aa), TY21_RS07970 (WP_042242171.1, 1296 aa), TY21_RS10325 (WP_042243428.1, 1285 aa)
- Ycf37, Photosystem I assembly protein Ycf37, contains TPR repeats (COG5714): TY21_RS07625 (WP_042242606.1, 1505 aa), TY21_RS10600 (WP_052354635.1, 1649 aa)
Not found in this genome: PsaA (COG5701), PsaB (COG5702), PsaC (COG5703), PsaD (COG5704), PsaE (COG5705), PsaF (COG5706), PsaI (COG5707), PsaJ (COG5708), PsaK (COG5709), PsaL (COG5710), PsaM (COG5711), Ycf4 (COG5712), Ycf33 (COG5715), LHCA5 (COG5743), PsaX (COG5745)
